Chromatin organisation > post-translational histone modification > histone lysine methylation > class-I histone methyltransferase activities > PRC2 histone methylation complex > associated protein factors > histone H3 methylation reader (PWO)
Solanum lycopersicum, MapMan bin assignment (PLAZA 5.0)

Identifier: 12.3.3.2.1.2.6
Parent bin: Chromatin organisation > post-translational histone modification > histone lysine methylation > class-I histone methyltransferase activities > PRC2 histone methylation complex > associated protein factors

Genes assigned to this bin (4):
LOC101256760, Solyc08g076020.4, LOC101261627, Solyc03g096880.4
